L-arabinose degradation via L-ribulose in Chryseobacterium taichungense

Class: Carbohydrate degradation. Proteins placed by automatic annotation (unreviewed entries).

Sub-pathway: D-xylulose 5-phosphate from L-arabinose (bacterial route)
Step 1 of 3: L-arabinose isomerase (EC 5.3.1.4). Genes: araA (SAMN05421856_102284, A0A1H7X8S5)
  beta-L-arabinopyranose = L-ribulose [RHEA:14821]
Step 2 of 3: ribulokinase (EC 2.7.1.16). Genes: SAMN05421856_102282 (A0A1H7X962)
  L-ribulose + ATP = L-ribulose 5-phosphate + ADP + H(+) [RHEA:22072]
